Organism: Thermogladius calderae 1633, genome GCF_000264495.1 (Crenarchaeota); 6 of 15 orthologous groups of one pathway present.

- NuoB, NADH:ubiquinone oxidoreductase 20 kD subunit (chain B) or related Fe-S oxidoreductase (COG0377; EC 7.1.1.2): TCELL_RS03190 (WP_014737281.1, 332 aa)
  a ubiquinone + NADH + 5 H(+)(in) = a ubiquinol + NAD(+) + 4 H(+)(out)
- NuoD, NADH:ubiquinone oxidoreductase 49 kD subunit (chain D) (COG0649; EC 7.1.1.2): TCELL_RS03195 (WP_014737282.1, 365 aa)
  a ubiquinone + NADH + 5 H(+)(in) = a ubiquinol + NAD(+) + 4 H(+)(out)
- NuoC, NADH:ubiquinone oxidoreductase 27 kD subunit (chain C) (COG0852; EC 7.1.1.2): TCELL_RS03190 (WP_014737281.1, 332 aa), TCELL_RS04635 (WP_014737566.1, 538 aa), TCELL_RS06535 (WP_014737949.1, 138 aa)
  a ubiquinone + NADH + 5 H(+)(in) = a ubiquinol + NAD(+) + 4 H(+)(out)
- NuoH, NADH:ubiquinone oxidoreductase subunit 1 (chain H) (COG1005; EC 7.1.1.2): TCELL_RS03240 (WP_014737291.1, 323 aa), TCELL_RS04645 (WP_014737568.1, 320 aa), TCELL_RS06480 (WP_014737938.1, 327 aa)
  a ubiquinone + NADH + 5 H(+)(in) = a ubiquinol + NAD(+) + 4 H(+)(out)
- NuoL, Membrane H+-translocase/NADH:ubiquinone oxidoreductase subunit 5 (chain L)/Multisubunit Na+/H+ antiporter, MnhA subunit (COG1009; EC 7.1.1.2): TCELL_RS04660 (WP_014737571.1, 557 aa)
  a ubiquinone + NADH + 5 H(+)(in) = a ubiquinol + NAD(+) + 4 H(+)(out)
- NuoI, Formate hydrogenlyase subunit 6/NADH:ubiquinone oxidoreductase 23 kD subunit (chain I) (COG1143; EC 7.1.1.2): TCELL_RS03200 (WP_014737283.1, 149 aa), TCELL_RS05175 (WP_014737672.1, 170 aa), TCELL_RS06315 (WP_014737906.1, 83 aa), TCELL_RS06525 (WP_014737947.1, 131 aa), TCELL_RS07320 (WP_014737567.1, 233 aa)
  a ubiquinone + NADH + 5 H(+)(in) = a ubiquinol + NAD(+) + 4 H(+)(out)
Not found in this genome: NuoK (COG0713), NuoA (COG0838), NuoJ (COG0839), NuoN (COG1007), NuoM (COG1008), NuoG (COG1034), NuoF (COG1894), NuoE (COG1905), NDUFA12 (COG3761)

Pathway or system: NADH dehydrogenase.
